EMBL GEMs Chelatococcus sambhunathii DSM 18167: Pentose and glucuronate interconversions
Organism: Chelatococcus sambhunathii DSM 18167
3 reactions and 2 genes.
The model file names no subsystems; reactions are grouped by the subsystem or pathway that their identifiers have in BiGG, VMH, KEGG or MetaCyc, so a group may be only a fragment of its pathway.

- H+ [extracellular space] + Ribitol [extracellular space] -> H+ [cytosol] + Ribitol [cytosol]. Ribitol transport in via proton symporter, no gene assigned.
- NAD+ + Ribitol <-> H+ + NADH + D-Ribulose in the cytosol. Ribitol dehydrogenase (EC 1.1.1.56), encoded by WP_055460551.1.
- ATP + D-Ribulose -> ADP + H+ + D-Ribulose 5-phosphate in the cytosol. RBK Dr (EC 2.7.1.16, 2.7.1.47), encoded by WP_055460476.1.

Genes: WP_055460476.1, WP_055460551.1